Riboflavin/FAD biosynthesis in Herbinix luporum SD1D

Genome GCF_900070325.1 (Clostridia); 8 of 12 orthologous groups present.

- ribA, GTP cyclohydrolase II (COG0807; EC 3.5.4.25): SD1D_RS06780 (WP_058258239.1, 417 aa)
- RibD1, Diaminohydroxyphosphoribosylaminopyrimidine deaminase (COG0117; EC 3.5.4.26): SD1D_RS06790 (WP_058258241.1, 372 aa)
- RibD2, 5-amino-6-(5-phosphoribosylamino)uracil reductase (COG1985; EC 1.1.1.193): SD1D_RS06790 (WP_058258241.1, 372 aa)
- RibB, 3,4-dihydroxy-2-butanone 4-phosphate synthase (COG0108; EC 4.1.99.12): SD1D_RS06780 (WP_058258239.1, 417 aa)
- RibE, 6,7-dimethyl-8-ribityllumazine synthase (COG0054; EC 2.5.1.78): SD1D_RS06775 (WP_058258238.1, 155 aa)
- RibC, Riboflavin synthase (COG0307; EC 2.5.1.9): SD1D_RS06785 (WP_058258240.1, 217 aa)
- RibF1, FAD synthase (COG0196; EC 2.7.7.2): SD1D_RS04560 (WP_058257828.1, 305 aa)
- RibL, FAD synthase (COG0615; EC 2.7.7.2): SD1D_RS10180 (WP_058258815.1, 131 aa)
Not found in this genome: gch3 (COG2429), ArfB (COG1402), RibCA (COG1731), RifK (COG1339)
